# Usp20
Organism: Mus musculus (translated from human by orthology)
Evidence: text mining, prediction, high-throughput screens or automatic expansion of pathway diagrams; not curated as such by hand
Identifier: Q8C6M1
Protein name: Ubiquitin carboxyl-terminal hydrolase 20

Text-mined or predicted regulation:
- Cdk1 (Cyclin-dependent kinase 1) acts on Usp20 [NetworKIN; PMID 17570479]
- Gsk3b (Glycogen synthase kinase-3 beta) acts on Usp20 [NetworKIN; PMID 17570479]
- Transcription factors without a cited paper, each regulates transcription of Usp20: Brca1, Ccnt2, Cebpb, Chd2, Ctbp2, E2f6, Ebf1, Ep300, Esrra, Fosl2, Foxa1, Foxa2, Gabpa, Gata2, Gtf2b, Hdac2, Hey1, Hnf4a, Hnf4g, Jun, Junb, Jund, Mafk, Max, Myc, Polr3a, Prdm1, Rad21, Rfx5, Rxra, Smarcc1, Smc3, Sp1, Tbp, Tcf12, Tcf4, Usf1, Yy1 [ENCODE-distal]; Creb3, E2f5, Elk1, Hmgn3, Irf9, Klf1, Myb, Smad1, Zfp110, Zfp369 [ReMap, DoRothEA confidence D]; Ctcf, Egr1, Fos, Spi1, Tal1, Tfap2c [ENCODE-distal, PAZAR, DoRothEA confidence D]; E2f4, Ets1, Mitf, Runx1 [PAZAR, DoRothEA confidence D]; Elf1 [ENCODE-proximal]; Sin3a [ENCODE-distal, ENCODE-proximal]; Znf263 [ARACNe-GTEx, PAZAR, DoRothEA confidence D]
- Phosphorylation at Ser132 by Usp20 [REACH]